Organism: Homo sapiens

Components:
- PRELP (Prolargin, UniProt P51888)
- TTC39A (Tetratricopeptide repeat protein 39A, UniProt Q5SRH9)
- DUOX1 (Dual oxidase 1, UniProt Q9NRD9)

hu.MAP: huMAP3_14063.1
Evidence: machine learning method evidence used in automatic assertion (ECO:0008004)

Complex: Predicted complex DUOX1-PRELP-TTC39A
Complex Portal accession: CPX-18758